MapMan bin: Vesicle trafficking > post-Golgi trafficking > vesicle tethering > TRAPP-II complex-specific components
Species: Marchantia polymorpha
Database: MapMan bin assignment (PLAZA 5.0)
Identifier: 22.3.4.6
Parent bin: Vesicle trafficking > post-Golgi trafficking > vesicle tethering
Child terms with annotated genes: Vesicle trafficking > post-Golgi trafficking > vesicle tethering > TRAPP-II complex-specific components > component TRS120/VAN4 (1); Vesicle trafficking > post-Golgi trafficking > vesicle tethering > TRAPP-II complex-specific components > component TRS130/CLUB (1); Vesicle trafficking > post-Golgi trafficking > vesicle tethering > TRAPP-II complex-specific components > component TRAPPC2L (1); Vesicle trafficking > post-Golgi trafficking > vesicle tethering > TRAPP-II complex-specific components > component TRAPPC13 (1); Vesicle trafficking > post-Golgi trafficking > vesicle tethering > TRAPP-II complex-specific components > plant-specific component TRIPP (1)

Vesicle trafficking > post-Golgi trafficking > vesicle tethering > TRAPP-II complex-specific components > component TRS120/VAN4 (1):
- Mapoly0001s0490

Vesicle trafficking > post-Golgi trafficking > vesicle tethering > TRAPP-II complex-specific components > component TRS130/CLUB (1):
- Mapoly0031s0138

Vesicle trafficking > post-Golgi trafficking > vesicle tethering > TRAPP-II complex-specific components > component TRAPPC2L (1):
- Mapoly0010s0009

Vesicle trafficking > post-Golgi trafficking > vesicle tethering > TRAPP-II complex-specific components > component TRAPPC13 (1):
Mapoly0122s0006

Vesicle trafficking > post-Golgi trafficking > vesicle tethering > TRAPP-II complex-specific components > plant-specific component TRIPP (1):
Mapoly0224s0002
